PISD
Organism: Homo sapiens
Evidence: text mining, prediction, high-throughput screens or automatic expansion of pathway diagrams; not curated as such by hand
Identifier: Q9UG56
Protein name: Phosphatidylserine decarboxylase proenzyme, mitochondrial

Text-mined or predicted regulation:
1. ESR1 (Estrogen receptor) regulates transcription of PISD [HTRIdb, PAZAR, DoRothEA confidence D; PMID 18414489]
2. Transcription factors without a cited paper, each regulates transcription of PISD: ATF1, BHLHE40, CREM, EBF1, FOXK2, FOXP2, GFI1B, HBP1, KLF1, KLF9, MAF, MNT, MXI1, PAX5, RBPJ, RELA, SNAI2, SP4, STAT5B, TBP, THAP1, USF1, USF2, ZC3H8 [ReMap, DoRothEA confidence D]; CEBPA, ETS1, FOXA1, SPI1, TFAP2C [PAZAR, DoRothEA confidence D]; CTCF [ENCODE-distal, PAZAR, DoRothEA confidence D]; EGR1 [PAZAR, ReMap, DoRothEA confidence B]; FOS, GATA2, GATA3 [JASPAR, PAZAR, DoRothEA confidence C]; KLF13 [JASPAR, ReMap, DoRothEA confidence C]; KMT2B, TCF3 [ARACNe-GTEx, ReMap, DoRothEA confidence C]; NFE2 [HOCOMOCO, ReMap, DoRothEA confidence C]; RAD21 [ENCODE-distal]